Trehalose biosynthesis in Streptomyces chromofuscus

Class: Glycan biosynthesis. Proteins placed by automatic annotation (unreviewed entries).

Member: trehalose-phosphatase (EC 3.1.3.12). Genes: otsB (IPT68_16540, A0A7M2TI18)
  alpha,alpha-trehalose 6-phosphate + H2O = alpha,alpha-trehalose + phosphate [RHEA:23420]
Other members. Genes: treZ (IPT68_28575, A0A7M2T4P5)
